MapMan bin: Cellular respiration > oxidative phosphorylation > NADH dehydrogenase complex > non-core modules > alpha subcomplex > component NDUFA12/B17.2
Species: Zea mays
Database: MapMan bin assignment (MapMan store resource 537)
Identifier: 2.4.1.4.1.10
Parent bin: Cellular respiration > oxidative phosphorylation > NADH dehydrogenase complex > non-core modules > alpha subcomplex

Genes assigned to this bin (2):
- LOC100192845 (putative NADH dehydrogenase [ubiquinone] 1 alpha subcomplex subunit 12)
- LOC100285721 (NADH-ubiquinone oxidoreductase subunit B17.2)
